phospholipid remodeling (phosphatidylcholine, yeast)

Organism: Prunus avium
Source: SweetcherryCyc enzyme list, placed on PMN pathways by enzyme name (computationally predicted pathway/genome database)

Identifier: PWY-7416
Pathway class: Phosphatidylcholine Biosynthesis
Linked pathways: 1,2-dipalmitoyl-phosphatidylcholine -> phosphatidylcholine biosynthesis V
Evidence in the reference record: experimental
References: PMID 22345606, 14321173, 31173, 14413818, 17726007, 16339082, 22090344, 19608739, 7871882, 16135509, 16267052, 20332534, 9930410, 15588229

Summary (from the reference record of this pathway):
The homeostasis of glycerophospholipids constitutes an indispensable element for buildup, maintenance and component dynamics of cell membranes in all organisms. The many different phospholipid molecular species found in yeast basically vary in their composition of fatty acids esterified to the sn-1 and sn-2 position of a phosphorylated glycerol and a head group which can either be a choline, ethanolamine, L-serine, myo-inositol or the one phospholipid without a head group, i.e. phosphatidate (for example 1-18:1-2-18:1-phosphatidylethanolamine) [PMID 14321173, 22345606]. After the de novo synthesis of phospholipids in the Kennedy pathway (see diacylglycerol and triacylglycerol biosynthesis, phosphatidylcholine biosynthesis I) glycerophospholipids can be degraded (see triacylglycerol degradation, phospholipids degradation) and remodeled (this pathway; see also phospholipid remodeling (phosphatidylethanolamine) and phospholipid remodeling (phosphatidate)). The latter has been proposed by William E.M. Lands [PMID 14413818] who describes in the eponymous 'Lands cycle' a de-acylation-re-acylation process of phospholipids typically characterized by saturated acyl chains at the sn-1 and unsaturated acyl chains at the sn-2 position [PMID 7871882].

This remodeling process starts with the de-acylation at the sn-2 position of phospholipids catalyzed by phospholipases (e.g. phospholipase A2) generating the corresponding lyso-phospholipids. The resulting lyso-phospholipids represent the substrates for acyl-CoA dependent lyso-phospholipid acyltransferases or phospholipid transacylases which can re-acylate the sn-2 position. Generally, the Lands cycle constitutes an exchange of fatty acids at the sn-2 position which is an substantial factor in the maintenance of the homeostasis of phospholipids [PMID 17010666]. This de- and re-acylation process translates into many physiological functions, for example increasing membrane fluidity through a higher percentage of unsaturated acyl chains, re-esterification of exogenous lyso-phospholipids [PMID 17726007], buffering excess toxic fatty acids [PMID 22090344, 19608739] and maintenance of the intrinsic membrane curvature necessary to preserve membrane integrity [PMID 16339082, 31173].

In the phosphatidylcholine remodeling pathway the de-acylation of 1,2-dipalmitoyl-phosphatidylcholine is catalyzed by the phospholipase A2 activity of the triacylglycerol lipase TGL4p [PMID 16135509, 16267052, 20332534] whereas the re-acylation of 1-16:0-2-lysophosphatidylcholine is carried out by the acyl-CoA dependent lyso-phosphatidylcholine acyltransferase (TAZ1p) [PMID 9930410, 15588229]. Phosphatidylcholine (PC) is a very dominant phospholipid species in membranes of most eukaryotic organisms [PMID 17010666] and as such its homeostasis must be under a very tight control to ensure the proper functioning of cell membranes [PMID 16339082].

Reaction steps:
1. 1,2-dipalmitoyl-phosphatidylcholine + H2O => 1-16:0-2-lysophosphatidylcholine + palmitate + H+ (EC 3.1.1.4; RXN-15065)
   no enzyme is linked to this step in the database
   follows step 2
2. 1-16:0-2-lysophosphatidylcholine + palmitoyl-CoA <=> 1,2-dipalmitoyl-phosphatidylcholine + coenzyme A (EC 2.3.1.23; RXN-15066)
   no enzyme is linked to this step in the database
   follows step 3
3. a phosphatidylcholine + a 1,2-diacyl-sn-glycerol => a triacyl-sn-glycerol + a 2-lysophosphatidylcholine (EC 2.3.1.158; RXN-1641)
   enzyme: Phospholipid:diacylglycerol acyltransferase, encoded by PAV_SC0000129.1_G550.1.MK, PAV_SC0000467.1_G340.1.MK, PAV_SC0000583.1_G1310.1.MK

Genes (3): PDAT, PAV_SC0000467.1_G340.1.MK, PSAT1
